Nucleotide excision repair - Oceanimonas pelagia
KEGG pathway ope03420
Organism: Oceanimonas pelagia (Prokaryotes > Bacteria > other Gammaproteobacteria > Oceanimonas)
The steps and any description are KEGG's general ones. This genome's genes are matched to them by orthology.
Class: Genetic Information Processing > Replication and repair

## Genes
- mfd (PU634_08435): transcription-repair coupling factor [K03723; EC 5.6.2.4]
- uvrA (PU634_13930): excinuclease ABC subunit UvrA [K03701]
- uvrB (PU634_09070): excinuclease ABC subunit UvrB [K03702]
- uvrC (PU634_05625): excinuclease ABC subunit UvrC [K03703]
- uvrD (PU634_16105): DNA helicase II [K03657; EC 5.6.2.4]
- polA (PU634_16145): DNA polymerase I [K02335; EC 2.7.7.7]
- ligA (PU634_03060): NAD-dependent DNA ligase LigA [K01972; EC 6.5.1.2]
